Organism: Trypanosoma conorhini. Proteins placed by automatic annotation (unreviewed entries).

Sub-pathway: succinate from succinyl-CoA (ligase route)
Step 1 of 1: succinate--CoA ligase (ADP-forming) (EC 6.2.1.5). Genes: Tco025E_05751 (A0A422PAW9)
  succinate + ATP + CoA = succinyl-CoA + ADP + phosphate [RHEA:17661]

Sub-pathway: fumarate from succinate (eukaryal route)
Step 1 of 1: succinate dehydrogenase (EC 1.3.5.1). Genes: Tco025E_08161 (A0A422NDK2)
  a quinone + succinate = fumarate + a quinol [RHEA:40523]

Pathway: tricarboxylic acid cycle (carbohydrate metabolism) in Trypanosoma conorhini.
